Lysosome - Drosophila yakuba
KEGG pathway dya04142
Organism: Drosophila yakuba (Eukaryotes > Animals > Insects > Diptera)
Projected from a reference pathway through KEGG orthologs, so not all of it need apply to this organism.
Class: Cellular Processes > Transport and catabolism

Lysosomes are membrane-delimited organelles in animal cells serving as the cell's main digestive compartment to which all sorts of macromolecules are delivered for degradation. They contain more than 40 hydrolases in an acidic environment (pH of about 5). After synthesis in the ER, lysosomal enzymes are decorated with mannose-6-phosphate residues, which are recognized by mannose-6-phosphate receptors in the trans-Golgi network. They are packaged into clathrin-coated vesicles and are transported to late endosomes. Substances for digestion are acquired by the lysosomes via a series of processes including endocytosis, phagocytosis, and autophagy.

Interactions and regulation:
  Key: -> activation, -| inhibition, => induced expression, =| repressed expression, --- binding, -+- dissociation, ..> indirect effect, -/- lost interaction, ... state change.
  Dyak_GE21047 [SUMF1] -> Dyak_GE13365 [GNS]; Dyak_GE21364 [IDS]; Dyak_GE25163 [SGSH]

Genes:
  Dyak_GE10127: uncharacterized protein [K01379; EC 3.4.23.5]
  Dyak_GE10128: uncharacterized protein [K01379; EC 3.4.23.5]
  Dyak_GE10129: uncharacterized protein [K01379; EC 3.4.23.5]
  Dyak_GE10141: uncharacterized protein [K02150]
  Dyak_GE10178: uncharacterized protein [K01365; EC 3.4.22.15]
  Dyak_GE10180: uncharacterized protein [K02151]
  Dyak_GE10249: uncharacterized protein [K14410; EC 3.1.3.2]
  Dyak_GE10287: uncharacterized protein, isoform B [K20187]
  Dyak_AP-50 (Dyak_GE10302): AP-50, isoform A [K11826]
  Dyak_GE10384: uncharacterized protein [K01201; EC 3.2.1.45]
  Dyak_GE10386: uncharacterized protein [K01201; EC 3.2.1.45]
  Dyak_GE10406: uncharacterized protein, isoform A [K14410; EC 3.1.3.2]
  Dyak_GE10613: uncharacterized protein, isoform A [K06564]
  Dyak_GE10752: uncharacterized protein [K12311; EC 3.2.1.24]
  Dyak_Osbp (Dyak_GE10756): oxysterol binding protein [K20456]
  Dyak_GE10763: uncharacterized protein [K12311; EC 3.2.1.24]
  Dyak_GE10773: uncharacterized protein [K12311; EC 3.2.1.24]
  Dyak_GE10784: uncharacterized protein [K12311; EC 3.2.1.24]
  Dyak_GE10927: uncharacterized protein [K01379; EC 3.4.23.5]
  Dyak_GE10991: uncharacterized protein [K01205; EC 3.2.1.50]
  Dyak_GE11474: uncharacterized protein, isoform A [K01052; EC 3.1.1.13]
  Dyak_GE11500: uncharacterized protein, isoform A [K20174]
  Dyak_GE11526: uncharacterized protein [K08509]
  Dyak_GE11629: uncharacterized protein [K19026]
  Dyak_GE11675: uncharacterized protein, isoform A [K01371; EC 3.4.22.38]
  Dyak_GE11717: uncharacterized protein [K02149]
  Dyak_GE11972: uncharacterized protein [K20398]
  Dyak_GE11978: uncharacterized protein [K02145; EC 7.1.2.2]
  Dyak_GE12034: uncharacterized protein [K01444; EC 3.5.1.26]
  Dyak_GE12240: uncharacterized protein [K23282]
  Dyak_GE12257: uncharacterized protein [K01052; EC 3.1.1.13]
  Dyak_GE12423: uncharacterized protein [K02149]
  Dyak_GE12477: uncharacterized protein [K05016]
  Dyak_GE12565: uncharacterized protein [K01365; EC 3.4.22.15]
  Dyak_GE12574: uncharacterized protein [K01365; EC 3.4.22.15]
  Dyak_GE12591: uncharacterized protein [K06129; EC 3.1.1.5]
  Dyak_GE12795: uncharacterized protein [K04370]
  Dyak_GE12849: uncharacterized protein, isoform A [K14209]
  Dyak_GE12914: uncharacterized protein, isoform E [K06497]
  Dyak_GE12921: uncharacterized protein, isoform A [K06528]
  Dyak_GE13010: uncharacterized protein, isoform A [K01217; EC 3.2.1.76]
  Dyak_GE13171: uncharacterized protein, isoform A [K02144]
  Dyak_GE13365: uncharacterized protein [K01137; EC 3.1.6.14]
  Dyak_GE13384: uncharacterized protein [K02155]
  Dyak_GE13433: uncharacterized protein, isoform C [K14209]
  Dyak_GE13495: uncharacterized protein [K01052; EC 3.1.1.13]
  Dyak_GE13526: uncharacterized protein [K06497]
  Dyak_GE13586: uncharacterized protein, isoform A [K01379; EC 3.4.23.5]
  Dyak_GE13598: uncharacterized protein [K20185]
  Dyak_GE13604: uncharacterized protein [K12311; EC 3.2.1.24]
  Dyak_GE13669: uncharacterized protein [K01444; EC 3.5.1.26]
  Dyak_GE13792: uncharacterized protein [K20821]
  Dyak_GE13860: uncharacterized protein, isoform C [K01195; EC 3.2.1.31]
  Dyak_GE13869: uncharacterized protein [K02154]
  Dyak_GE13881: uncharacterized protein, isoform A [K12301]
  Dyak_GE13883: uncharacterized protein [K12301]
  Dyak_GE13959: uncharacterized protein [K00921; EC 2.7.1.150]
  Dyak_GE13988: uncharacterized protein [K15014]
  Dyak_GE14043: uncharacterized protein, isoform A [K20184]
  Dyak_GE14046: uncharacterized protein, isoform A [K12301]
  Dyak_GE14068: uncharacterized protein, isoform A [K01204; EC 3.2.1.49]
  Dyak_GE14069: uncharacterized protein, isoform B [K02148]
  Dyak_GE14140: uncharacterized protein [K02151]
  Dyak_GE14166: uncharacterized protein, isoform B [K18468]
  Dyak_GE14233: uncharacterized protein [K02155]
  Dyak_GE14235: uncharacterized protein [K12301]
  Dyak_GE14238: uncharacterized protein [K12301]
  Dyak_GE14351: uncharacterized protein, isoform A [K12399]
  Dyak_GE14393: uncharacterized protein, isoform B [K12350; EC 3.1.4.12]
  Dyak_GE15040: uncharacterized protein [K20002]
  Dyak_GE15442: uncharacterized protein [K08266]
  Dyak_GE15800: uncharacterized protein [K12373; EC 3.2.1.52]
  Dyak_GE15820: uncharacterized protein, isoform E [K12391]
  Dyak_GE15849: uncharacterized protein [K20182]
  Dyak_GE15870: uncharacterized protein [K12392]
  Dyak_GE16016: uncharacterized protein, isoform A [K04646]
  Dyak_GE16097: uncharacterized protein [K20822]
  Dyak_GE16138: uncharacterized protein [K01363; EC 3.4.22.1]
  Dyak_GE16139: uncharacterized protein [K11824]
  Dyak_g (Dyak_GE16143): garnet [K12396]
  Dyak_GE16173: uncharacterized protein, isoform A [K15014]
  Dyak_GE16185: uncharacterized protein [K02151]
  Dyak_GE16222: uncharacterized protein, isoform A [K24738]
  Dyak_GE16319: uncharacterized protein [K02146]
  Dyak_GE16376: uncharacterized protein [K10532; EC 2.3.1.78]
  Dyak_GE16509: uncharacterized protein [K16344]
  Dyak_GE16701: uncharacterized protein [K20181]
  Dyak_GE16715: uncharacterized protein [K18466]
  Dyak_GE16853: uncharacterized protein [K12397]
  Dyak_GE16940: uncharacterized protein [K02149]
  Dyak_GE17047: uncharacterized protein [K12301]
  Dyak_GE17363: uncharacterized protein [K18467]
  Dyak_GE17436: uncharacterized protein [K01074; EC 3.1.2.22]
  Dyak_GE17549: uncharacterized protein [K12398]
  Dyak_GE17582: uncharacterized protein [K01379; EC 3.4.23.5]
  Dyak_GE17589: uncharacterized protein [K20819]
  Dyak_GE17593: uncharacterized protein [K01379; EC 3.4.23.5]
  Dyak_GE17604: uncharacterized protein [K01379; EC 3.4.23.5]
  Dyak_GE17615: uncharacterized protein [K01379; EC 3.4.23.5]
  Dyak_GE17642: uncharacterized protein [K14209]
  Dyak_GE17643: uncharacterized protein, isoform B [K14209]
  Dyak_GE17800: uncharacterized protein [K12404]
  Dyak_GE17856: uncharacterized protein [K13443]
  Dyak_GE17898: uncharacterized protein [K12385]
  Dyak_GE17997: uncharacterized protein [K20179]
  Dyak_GE18296: uncharacterized protein [K22913; EC 3.1.3.-]
  Dyak_GE18362: uncharacterized protein [K27947]
  Dyak_GE18469: uncharacterized protein, isoform A [K01052; EC 3.1.1.13]
  Dyak_GE18490: uncharacterized protein [K01379; EC 3.4.23.5]
  Dyak_GE18491: uncharacterized protein [K01379; EC 3.4.23.5]
  Dyak_GE18522: uncharacterized protein [K01074; EC 3.1.2.22]
  Dyak_GE18538: uncharacterized protein [K02154]
  Dyak_GE18610: uncharacterized protein [K02145; EC 7.1.2.2]
  Dyak_GE18611: uncharacterized protein [K02145; EC 7.1.2.2]
  Dyak_GE18612: uncharacterized protein [K07203; EC 2.7.11.1]
  Dyak_GE18766: uncharacterized protein, isoform A [K14209]
  Dyak_GE18806: uncharacterized protein, isoform A [K06497]
  Dyak_GE18961: uncharacterized protein [K12309; EC 3.2.1.23]
  Dyak_GE19090: uncharacterized protein [K06497]
  Dyak_GE19091: uncharacterized protein [K06497]
  Dyak_GE19092: uncharacterized protein [K06497]
  Dyak_Tsp42Ee (Dyak_GE19093): Tsp42Ee [K06497]
  Dyak_GE19134: uncharacterized protein, isoform B [K19525]
  Dyak_GE19157: uncharacterized protein, isoform A [K12301]
  Dyak_GE19265: uncharacterized protein [K03662]
  Dyak_GE19290: uncharacterized protein [K01444; EC 3.5.1.26]
  Dyak_GE19569: uncharacterized protein, isoform A [K20189]
  Dyak_GE19571: uncharacterized protein [K20186]
  Dyak_GE19653: uncharacterized protein [K04645]
  Dyak_GE19768: uncharacterized protein [K02153]
  Dyak_GE19771: uncharacterized protein [K02153]
  Dyak_GE19900: uncharacterized protein [K24628]
  Dyak_GE19922: uncharacterized protein, isoform B [K28455]
  Dyak_GE19935: uncharacterized protein [K01135; EC 3.1.6.12]
  Dyak_GE20189: uncharacterized protein, isoform A [K20188]
  Dyak_GE20249: uncharacterized protein, isoform F [K14209]
  Dyak_GE20423: uncharacterized protein [K12307]
  Dyak_GE20639: uncharacterized protein [K02153]
  Dyak_GE20690: uncharacterized protein [K23863]
  Dyak_GE21047: uncharacterized protein [K13444; EC 1.8.3.7]
  Dyak_GE21088: uncharacterized protein, isoform B [K20820]
  Dyak_GE21205: uncharacterized protein [K14209]
  Dyak_GE21231: uncharacterized protein, isoform B [K14209]
  Dyak_GE21364: uncharacterized protein [K01136; EC 3.1.6.13]
  Dyak_GE21386: uncharacterized protein [K20399]
  Dyak_GE21432: uncharacterized protein, isoform A [K02153]
  Dyak_GE21437: uncharacterized protein, isoform A [K12373; EC 3.2.1.52]
  Dyak_GE21445: uncharacterized protein [K08491]
  Dyak_GE21766: uncharacterized protein [K08366]
  Dyak_GE21777: uncharacterized protein [K14209]
  Dyak_GE21778: uncharacterized protein, isoform A [K14209]
  Dyak_GE21779: uncharacterized protein, isoform B [K14209]
  Dyak_GE21780: uncharacterized protein [K16750]
  Dyak_GE21812: uncharacterized protein [K02155]
  Dyak_GE21813: uncharacterized protein [K02155]
  Dyak_GE21905: uncharacterized protein [K20818]
  Dyak_GE22017: uncharacterized protein [K08515]
  Dyak_GE22116: uncharacterized protein, isoform A [K12389]
  Dyak_GE22417: uncharacterized protein [K28774]
  Dyak_GE22442: uncharacterized protein [K20397]
  Dyak_GE22445: uncharacterized protein [K08239; EC 2.7.8.17]
  Dyak_GE22796: uncharacterized protein, isoform B [K12387]
  Dyak_GE22936: uncharacterized protein [K20397]
  Dyak_GE23085: uncharacterized protein [K20189]
  Dyak_GE23087: uncharacterized protein [K20186]
  Dyak_GE23242: uncharacterized protein [K16186]
  Dyak_GE23298: uncharacterized protein [K01195; EC 3.2.1.31]
  Dyak_GE23352: uncharacterized protein [K12382]
  Dyak_GE23360: uncharacterized protein [K13443]
  Dyak_GE23361: uncharacterized protein [K13443]
  Dyak_GE23431: uncharacterized protein, isoform A [K12394]
  Dyak_GE23436: uncharacterized protein [K07897; EC 3.6.5.2]
  Dyak_GE23450: uncharacterized protein [K13443]
  Dyak_GE23596: uncharacterized protein [K01379; EC 3.4.23.5]
  Dyak_GE23836: uncharacterized protein, isoform F [K02154]
  Dyak_GE23978: uncharacterized protein [K02146]
  Dyak_GE23989: uncharacterized protein [K12386]
  Dyak_GE24121: uncharacterized protein [K01365; EC 3.4.22.15]
  Dyak_GE24217: uncharacterized protein, isoform A [K13443]
  Dyak_Tsp42Ed (Dyak_GE24279): Tsp42Ed [K06497]
  Dyak_GE24449: uncharacterized protein [K01052; EC 3.1.1.13]
  Dyak_GE24501: uncharacterized protein [K02147]
  Dyak_GE24594: uncharacterized protein [K02153]
  Dyak_Vha16 (Dyak_GE24687): Vha16, isoform A [K02155]
  Dyak_GE24707: uncharacterized protein [K13443]
  Dyak_GE24736: uncharacterized protein [K20403]
  Dyak_GE24766: uncharacterized protein [K12393]
  Dyak_GE24810: uncharacterized protein [K16185]
  Dyak_AP-2sigma (Dyak_GE25002): AP-2sigma [K11827]
  Dyak_Mvl (Dyak_GE25020): Mvl [K21398]
  Dyak_Vha13 (Dyak_GE25119): Vha13 [K02152]
  Dyak_GE25163: uncharacterized protein [K01565; EC 3.10.1.1]
  Dyak_GE25199: uncharacterized protein, isoform A [K02154]
  Dyak_GE25200: uncharacterized protein [K02154]
  Dyak_GE25221: uncharacterized protein, isoform A [K20183]
  Dyak_GE25295: uncharacterized protein, isoform AF [K25442]
  Dyak_GE25302: uncharacterized protein, isoform B [K01373; EC 3.4.22.41]
  Dyak_GE25394: uncharacterized protein, isoform A [K01192; EC 3.2.1.25]
  Dyak_GE25505: uncharacterized protein [K01158; EC 3.1.22.1]
  Dyak_GE25851: uncharacterized protein [K07955]
  Dyak_GE25939: uncharacterized protein [K20180]
  Dyak_GE26005: uncharacterized protein [K13443]
  Dyak_GE26006: uncharacterized protein [K13443]
  Dyak_GE26053: uncharacterized protein, isoform B [K01365; EC 3.4.22.15]
  Dyak_GE26094: uncharacterized protein [K19027]
  Dyak_GE26154: uncharacterized protein [K12309; EC 3.2.1.23]
  Dyak_GE26208: uncharacterized protein [K01052; EC 3.1.1.13]
  Dyak_GE26209: uncharacterized protein [K01052; EC 3.1.1.13]
  Dyak_GE26328: uncharacterized protein [K12385]
  Dyak_GE26351: uncharacterized protein [K01204; EC 3.2.1.49]
  Dyak_GE26419: uncharacterized protein [K03661]
  Dyak_GE26421: uncharacterized protein [K03661]
  Dyak_GE27849: uncharacterized protein [K04994]
  Dyak_GE28334: uncharacterized protein [K12311; EC 3.2.1.24]
  Dyak_GE28491: uncharacterized protein [K07204]
  Dyak_GE28819: uncharacterized protein [K04994]
  Dyak_GE29125: uncharacterized protein [K01206; EC 3.2.1.51]

Compounds on the reference map, across all species:
ATP; ADP; D-Mannose; D-Mannose 6-phosphate
